AGORA2 Lactobacillus rodentium DSM 24759: Alanine and aspartate metabolism
Organism: Lactobacillus rodentium DSM 24759
5 reactions and 4 genes.
Reactions are grouped by the subsystem they have in other AGORA2 strains.

1. Alanine Racemase (ALAR), EC 5.1.1.1
   L-alanine <=> D-alanine  (cytoplasm)
   Genes: Lactobacillus_rodentium_DSM_24759__.RAST.CDS.94

2. D-alanine--D-alanine ligase (EC 6.3.2.4) (ALAALA)
   2 D-alanine + ATP => ADP + D-Alanyl-D-alanine + H+ + phosphate  (cytoplasm)

3. Asparagine Synthase (Glutamine-Hydrolysing) (ASNS1), EC 6.3.5.4
   L-aspartate + ATP + L-glutamine + H2O => AMP + L-asparagine + L-glutamate + H+ + Diphosphate  (cytoplasm)
   Genes: Lactobacillus_rodentium_DSM_24759__.RAST.CDS.1196

4. Aspartate Transaminase (ASPTA), EC 2.6.1.1
   2-Oxoglutarate + L-aspartate <=> L-glutamate + Oxaloacetate  (cytoplasm)
   Genes: Lactobacillus_rodentium_DSM_24759__.RAST.CDS.511

5. asparagine synthetase (ASNS2), EC 6.3.1.1
   L-aspartate + ATP + Ammonium => AMP + L-asparagine + H+ + Diphosphate  (cytoplasm)
   Genes: Lactobacillus_rodentium_DSM_24759__.RAST.CDS.1267